CTP biosynthesis via de novo pathway in Saccharomyces cerevisiae RM11-1a

Class: Pyrimidine metabolism. Proteins placed by automatic annotation (unreviewed entries).

Sub-pathway: CTP from UDP
Step 2 of 2: CTP synthase (glutamine hydrolyzing) (EC 6.3.4.2). Genes: SCRG_03002 (B3LNH7)
  UTP + L-glutamine + ATP + H2O = CTP + L-glutamate + ADP + phosphate + 2 H(+) [RHEA:26426]
